VPS52: predicted functional interactions
Reactome functional interaction network. Organism: Homo sapiens.

VPS52 has a predicted functional interaction (classifier score) with RAB1A (0.89), RAB1B (0.89), VPS50 (0.93), XPO1 (0.88).